Pathway: Polyketide sugar unit biosynthesis - Vitreoscilla stercoraria
KEGG pathway vst00523
Organism: Vitreoscilla stercoraria (Prokaryotes > Bacteria > Betaproteobacteria > Vitreoscilla)
The steps and any description are KEGG's general ones. This genome's genes are matched to them by orthology.
Class: Metabolism > Metabolism of terpenoids and polyketides

[dTDP-L-Rha biosynthesis, Glc-1P => dTDP-L-Rha (module M00793, complete in this genome)]
1) D-Glucose 1-phosphate => dTDP-glucose. dTTP + D-Glucose 1-phosphate <=> Diphosphate + dTDP-glucose (R02328, EC 2.7.7.24). Catalysed by glucose-1-phosphate thymidylyltransferase: rfbA (LVJ81_10680).
2) dTDP-glucose => dTDP-4-oxo-6-deoxy-D-glucose. dTDP-glucose <=> dTDP-4-oxo-6-deoxy-D-glucose + H2O (R06513, EC 4.2.1.46). Catalysed by dTDP-glucose 4,6-dehydratase: rfbB (LVJ81_10675).
3) dTDP-4-oxo-6-deoxy-D-glucose <=> dTDP-4-dehydro-beta-L-rhamnose (R06514, EC 5.1.3.13). Catalysed by dTDP-4-dehydrorhamnose 3,5-epimerase: rfbC (LVJ81_10685).
4) dTDP-4-dehydro-beta-L-rhamnose => dTDP-L-rhamnose. dTDP-L-rhamnose + NADP+ <=> dTDP-4-dehydro-beta-L-rhamnose + NADPH + H+ (R02777, EC 1.1.1.133). Catalysed by dTDP-4-dehydrorhamnose reductase: rfbD (LVJ81_10690).

[Modules complete in this genome]
dTDP-L-Rha biosynthesis, Glc-1P => dTDP-L-Rha (M00793)
